Organism: Azospirillum thermophilum. Proteins placed by automatic annotation (unreviewed entries).

Sub-pathway: 7,8-dihydrofolate from 2-amino-4-hydroxy-6-hydroxymethyl-7,8-dihydropteridine diphosphate and 4-aminobenzoate
Step 2 of 2: tetrahydrofolate synthase (EC 6.3.2.17). Genes: DEW08_07915 (A0A2S2CP12)
  (6S)-5,6,7,8-tetrahydrofolyl-(gamma-L-Glu)(n) + L-glutamate + ATP = (6S)-5,6,7,8-tetrahydrofolyl-(gamma-L-Glu)(n+1) + ADP + phosphate + H(+) [RHEA:10580]

Sub-pathway: 5,6,7,8-tetrahydrofolate from 7,8-dihydrofolate
Step 1 of 1: dihydrofolate reductase (EC 1.5.1.3). Genes: DEW08_07390 (A0A2S2CNT6)
  (6S)-5,6,7,8-tetrahydrofolate + NADP(+) = 7,8-dihydrofolate + NADPH + H(+) [RHEA:15009]

Not placed at a step:
Other members. Genes: folK (DEW08_24835, A0A2S2CXF7)

Pathway: tetrahydrofolate biosynthesis (cofactor biosynthesis) in Azospirillum thermophilum.
